# AGO2
Organism: Homo sapiens
Evidence: text mining, prediction, high-throughput screens or automatic expansion of pathway diagrams; not curated as such by hand
Identifier: Q9UKV8
Protein name: Protein argonaute-2

Text-mined or predicted regulation:
1. BAG3 (BAG family molecular chaperone regulator 3) acts on AGO2 [Sparser; PMID 30154469]
2. CSK (Tyrosine-protein kinase CSK) acts on AGO2 [REACH; PMID 31981897]
3. ESR1 (Estrogen receptor) induces transcription of AGO2 [ExTRI, PAZAR, DoRothEA confidence D; PMID 18787018]
4. Transcription factors without a cited paper, each regulates transcription of AGO2: CEBPA, E2F1, E2F4, EGR1, ETS1, GATA2, GATA3, HNF4A, PRDM14, SOX2, TAL1, TFAP2C, TP53, VDR [PAZAR, DoRothEA confidence D]; CLOCK, FOXP2, GLYR1, HHEX, HSF1, KDM5B, NR2F1, SNAI2, SREBF2, TCF3, ZFX, ZNF263 [ReMap, DoRothEA confidence D]; CTCF, FOXA1 [ENCODE-proximal, PAZAR, DoRothEA confidence D]; RAD21, TCF4 [ENCODE-proximal]; STAT1 [HOCOMOCO, JASPAR, PAZAR, DoRothEA confidence C]
5. Phosphorylation at Ser387 by AGO2 [RLIMS-P; PMID 18476811]; BAG3 [Sparser; PMID 30154469]
6. Phosphorylation at Tyr393 by CSK [REACH; PMID 31981897]
7. Phosphorylation at Tyr529 by CSK [REACH; PMID 31981897]
8. Phosphorylation at Tyr749 by CSK [REACH; PMID 31981897]